pAo_NRRL_5592 (panAsp-GEM): Pentose-phosphate pathway
Organism: Aspergillus oryzae
15 reactions and 20 genes.

1. Glucose-6-phosphate 1-dehydrogenase (r49), EC 1.1.1.49
   alpha-D-glucose 6-phosphate + NADP(+) -> 6-O-phosphono-D-glucono-1,5-lactone + NADPH  (cytoplasm)
   Genes: cluster_2150

2. 6-phosphogluconolactonase (r50), EC 3.1.1.31
   6-O-phosphono-D-glucono-1,5-lactone + H2O -> 6-phospho-D-gluconate  (cytoplasm)
   Genes: cluster_3190

3. Phosphogluconate dehydrogenase (decarboxylating) (r51), EC 1.1.1.44
   6-phospho-D-gluconate + NADP(+) -> CO2 + NADPH + D-ribulose 5-phosphate  (cytoplasm)
   Genes: cluster_3317 or cluster_4189

4. Ribulose-phosphate 3-epimerase (r53), EC 5.1.3.1
   D-ribulose 5-phosphate <-> D-xylulose 5-phosphate  (cytoplasm)
   Genes: cluster_13220

5. Transketolase (r55), EC 2.2.1.1
   D-ribose 5-phosphate + D-xylulose 5-phosphate <-> sedoheptulose 7-phosphate + D-glyceraldehyde 3-phosphate  (cytoplasm)
   Genes: cluster_1156 or cluster_4765 or cluster_692

6. Transketolase (r58), EC 2.2.1.1
   D-erythrose 4-phosphate + D-xylulose 5-phosphate <-> beta-D-fructofuranose 6-phosphate + D-glyceraldehyde 3-phosphate  (cytoplasm)
   Genes: cluster_1156 or cluster_4765 or cluster_692

7. Transaldolase (r61), EC 2.2.1.2
   sedoheptulose 7-phosphate + D-glyceraldehyde 3-phosphate <-> D-erythrose 4-phosphate + beta-D-fructofuranose 6-phosphate  (cytoplasm)
   Genes: cluster_80

8. Fructose-6-phosphate phosphoketolase (r72), EC 4.1.2.22
   beta-D-fructofuranose 6-phosphate + phosphate -> acetyl phosphate + D-erythrose 4-phosphate + H2O  (cytoplasm)
   Genes: cluster_325 or cluster_3511

9. Xylulose-5-phosphate phosphoketolase (r62), EC 4.1.2.9
   phosphate + D-xylulose 5-phosphate <-> acetyl phosphate + H2O + D-glyceraldehyde 3-phosphate  (cytoplasm)
   Genes: cluster_325

10. Deoxyribose-phosphate aldolase (r64), EC 4.1.2.4
   2-deoxy-D-ribose 5-phosphate <-> acetaldehyde + D-glyceraldehyde 3-phosphate  (cytoplasm)
   Genes: cluster_12615 or cluster_3113

11. Ribose 5-phosphate isomerase (r54), EC 5.3.1.6
   D-ribulose 5-phosphate <-> D-ribose 5-phosphate  (cytoplasm)
   Genes: cluster_14207

12. Phosphoglucomutase (r69), EC 5.4.2.2
   D-ribose 5-phosphate <-> D-ribose 1-phosphate  (cytoplasm)
   Genes: cluster_1939 or cluster_3921 or cluster_4723

13. Phosphopentomutase (r63), EC 5.4.2.7
   2-deoxyribose 1-phosphate -> 2-deoxy-D-ribose 5-phosphate  (cytoplasm)

14. Ribokinase (r66), EC 2.7.1.15
   ATP + D-ribose -> ADP + D-ribose 5-phosphate  (cytoplasm)
   Genes: cluster_11220 or cluster_12116

15. Gluconokinase (r68), EC 2.7.1.12
   ATP + D-gluconate -> ADP + 6-phospho-D-gluconate  (cytoplasm)
   Genes: cluster_11362

Genes: cluster_2150, cluster_3190, cluster_3317, cluster_4189, cluster_13220, cluster_14207, cluster_1156, cluster_4765, cluster_692, cluster_80, cluster_325, cluster_12615, cluster_3113, cluster_11220, cluster_12116, cluster_11362, cluster_1939, cluster_3921, cluster_4723, cluster_3511